ADGRE5
Organism: Homo sapiens

Predicted complexes listed under this subunit:
- ADGRE5, GPRC5B [hu.MAP]
- ADGRE5, DRAM2, TMPPE, ALG6 [hu.MAP3]